Proteasome - Pseudofrankia inefficax
KEGG pathway fri03050
Organism: Pseudofrankia inefficax (Prokaryotes > Bacteria > Actinomycetota > Pseudofrankia)
Genes are placed on KEGG's reference pathway by orthology. The organism may not use every step.
Class: Genetic Information Processing > Folding, sorting and degradation

The proteasome is a protein-destroying apparatus involved in many essential cellular functions, such as regulation of cell cycle, cell differentiation, signal transduction pathways, antigen processing for appropriate immune responses, stress signaling, inflammatory responses, and apoptosis. It is capable of degrading a variety of cellular proteins in a rapid and timely fashion and most substrate proteins are modified by ubiquitin before their degradation by the proteasome. The proteasome is a large protein complex consisting of a proteolytic core called the 20S particle and ancillary factors that regulate its activity in various ways. The most common form is the 26S proteasome containing one 20S core particle and two 19S regulatory particles that enable the proteasome to degrade ubiquitinated proteins by an ATP-dependent mechanism. Another form is the immunoproteasome containing two 11S regulatory particles, PA28 alpha and PA28 beta, which are induced by interferon gamma under the conditions of intensified immune response. Other regulatory particles include PA28 gamma and PA200. Although PA28 gamma also belongs to a family of activators of the 20S proteasome, it is localized within the nucleus and forms a homoheptamer. PA28 gamma has been implicated in the regulation of cell cycle progression and apoptosis. PA200 has been identified as a large nuclear protein that stimulates proteasomal hydrolysis of peptides.

## Genes
* FraEuI1c_3754: AAA ATPase central domain protein [K13527]
* FraEuI1c_3749: 20S proteasome A and B subunits [K03432; EC 3.4.25.1]
* FraEuI1c_3750: 20S proteasome A and B subunits [K03433; EC 3.4.25.1]
